Cofactor and Prosthetic Group Biosynthesis in Thioalkalivibrio denitrificans ALJD
Subsystem of EMBL GEMs Thioalkalivibrio denitrificans ALJD, a genome-scale metabolic model of Thioalkalivibrio denitrificans ALJD. It holds 129 reactions and 124 genes.
The model file names no subsystems; reactions are grouped by the subsystem or pathway that their identifiers have in BiGG, VMH, KEGG or MetaCyc, so a group may be only a fragment of its pathway.

reaction | equation | compartment | EC | gene rule | PMID
4-amino-4-deoxychorismate synthase | Chorismate + L-Glutamine -> 4-amino-4-deoxychorismate + L-Glutamate | cytosol | 2.6.1.85 | WP_077277440.1 and WP_077280252.1 | -
4-aminobenzoate synthase | 4-amino-4-deoxychorismate -> 4-Aminobenzoate + H+ + Pyruvate | cytosol | 4.1.3.38 | WP_077280253.1 or WP_077280298.1 | -
Dihydropteroate synthase | 4-Aminobenzoate + 6-hydroxymethyl-dihydropterin pyrophosphate -> Dihydropteroate + Diphosphate | cytosol | 2.5.1.15 | WP_077279337.1 | -
Dihydrofolate synthase | ATP + Dihydropteroate + L-Glutamate -> ADP + 7,8-Dihydrofolate + H+ + Phosphate | cytosol | 6.3.2.17 | WP_077280012.1 | -
Dihydrofolate reductase | 7,8-Dihydrofolate + H+ + NADPH <-> NADP+ + 5,6,7,8-Tetrahydrofolate | cytosol | 1.5.1.3 | WP_077278652.1 | -
1-deoxy-D-xylulose 5-phosphate synthase | Glyceraldehyde 3-phosphate + H+ + Pyruvate -> CO2 + 1-deoxy-D-xylulose 5-phosphate | cytosol | 2.2.1.7 | WP_077279471.1 | -
1-deoxy-D-xylulose reductoisomerase | 1-deoxy-D-xylulose 5-phosphate + H+ + NADPH -> 2-C-methyl-D-erythritol 4-phosphate + NADP+ | cytosol | 1.1.1.267 | WP_077277869.1 | -
2-C-methyl-D-erythritol 4-phosphate cytidylyltransferase | 2-C-methyl-D-erythritol 4-phosphate + CTP + H+ -> 4-(cytidine 5'-diphospho)-2-C-methyl-D-erythritol + Diphosphate | cytosol | 2.7.7.60 | WP_077277848.1 | -
4-(cytidine 5'-diphospho)-2-C-methyl-D-erythritol kinase | 4-(cytidine 5'-diphospho)-2-C-methyl-D-erythritol + ATP -> 2-phospho-4-(cytidine 5'-diphospho)-2-C-methyl-D-erythritol + ADP + H+ | cytosol | 2.7.1.148 | WP_077279366.1 | -
2-C-methyl-D-erythritol 2,4-cyclodiphosphate synthase | 2-phospho-4-(cytidine 5'-diphospho)-2-C-methyl-D-erythritol -> 2-C-methyl-D-erythritol 2,4-cyclodiphosphate + CMP | cytosol | 4.6.1.12 | WP_077277925.1 | -
2C-methyl-D-erythritol 2,4 cyclodiphosphate dehydratase | 2-C-methyl-D-erythritol 2,4-cyclodiphosphate + NADH -> 1-hydroxy-2-methyl-2-(E)-butenyl 4-diphosphate + H2O + NAD+ | cytosol | - | WP_077277498.1 | -
1-hydroxy-2-methyl-2-(E)-butenyl 4-diphosphate reductase (dmpp) | H+ + 1-hydroxy-2-methyl-2-(E)-butenyl 4-diphosphate + NADH -> Dimethylallyl diphosphate + H2O + NAD+ | cytosol | 1.17.1.2 | WP_077278467.1 or WP_077278543.1 | -
Dimethylallyltranstransferase | Dimethylallyl diphosphate + Isopentenyl diphosphate -> Geranyl diphosphate + Diphosphate | cytosol | 2.5.1.1 | WP_077279458.1 | -
Geranyltranstransferase | Geranyl diphosphate + Isopentenyl diphosphate -> Farnesyl diphosphate + Diphosphate | cytosol | 2.5.1.10 | WP_077279458.1 or WP_077279725.1 | -
Heme O synthase | Farnesyl diphosphate + H2O + Protoheme -> Heme O + Diphosphate | cytosol | 2.5.1.- | WP_077278444.1 or WP_077279490.1 | -
Octaprenyl pyrophosphate synthase | Farnesyl diphosphate + 5 Isopentenyl diphosphate -> All-trans-Octaprenyl diphosphate + 5 Diphosphate | cytosol | 2.5.1.90 | WP_077278555.1 | -
1,4-dihydroxy-2-naphthoate octaprenyltransferase | 1,4-Dihydroxy-2-naphthoate + H+ + All-trans-Octaprenyl diphosphate -> 2-Demethylmenaquinol 8 + CO2 + Diphosphate | cytosol | 2.5.1.74 | WP_077279856.1 | -
S-adenosylmethione:2-demthylmenaquinole methyltransferase (menaquinone 8) | 2-Demethylmenaquinol 8 + S-Adenosyl-L-methionine -> S-Adenosyl-L-homocysteine + H+ + Menaquinol 8 | cytosol | 2.1.1.163 | WP_077277107.1 or WP_077279309.1 or WP_077280222.1 | -
Hydroxybenzoate octaprenyltransferase | 4-Hydroxybenzoate + All-trans-Octaprenyl diphosphate -> 3-Octaprenyl-4-hydroxybenzoate + Diphosphate | cytosol | 2.5.1.39 | WP_077277530.1 | -
Octaprenyl-hydroxybenzoate decarboxylase | 3-Octaprenyl-4-hydroxybenzoate + H+ -> 2-Octaprenylphenol + CO2 | cytosol | 4.1.1.98 | WP_077279247.1 | -
2-Octaprenylphenol hydroxylase | 2-Octaprenylphenol + 0.5 O2 -> 2-Octaprenyl-6-hydroxyphenol | cytosol | - | WP_077279311.1 | -
Undecaprenyl diphosphate synthase | Farnesyl diphosphate + 8 Isopentenyl diphosphate -> 8 Diphosphate + Undecaprenyl diphosphate | cytosol | 2.5.1, 2.5.1.31, 2.5.1. | WP_077277871.1 | -
1-hydroxy-2-methyl-2-(E)-butenyl 4-diphosphate reductase (ipdp) | H+ + 1-hydroxy-2-methyl-2-(E)-butenyl 4-diphosphate + NADH -> H2O + Isopentenyl diphosphate + NAD+ | cytosol | 1.17.1.2 | WP_077278467.1 or WP_077278543.1 | -
Pyridoxine 5'-phosphate synthase | 1-deoxy-D-xylulose 5-phosphate + NAD+ + O-Phospho-4-hydroxy-L-threonine -> CO2 + H+ + 2 H2O + NADH + Pyridoxine 5'-phosphate + Phosphate | cytosol | - | WP_077277901.1 and WP_077278635.1 | -
Pyridoxine 5'-phosphate oxidase | O2 + Pyridoxine 5'-phosphate -> Hydrogen peroxide + Pyridoxal 5'-phosphate | cytosol | 1.4.3.5 | - | -
D-alanine transaminase | D-Alanine + Pyridoxal 5'-phosphate -> Pyridoxamine 5'-phosphate + Pyruvate | cytosol | - | WP_077278481.1 | -
Hypothetical enyme | H2O + Pyridoxamine 5'-phosphate -> Phosphate + Pyridoxamine | cytosol | 3.1.3.74 | WP_077278893.1 | -
Pyridoxamine 5'-phosphate oxidase | H2O + O2 + Pyridoxamine 5'-phosphate -> Hydrogen peroxide + Ammonium + Pyridoxal 5'-phosphate | cytosol | 1.4.3.5 | - | -
Alanine transaminase | L-Alanine + Pyridoxal 5'-phosphate -> Pyridoxamine 5'-phosphate + Pyruvate | cytosol | - | WP_077278481.1 | -
Pyridoxine 5-phosphate phosphatase | H2O + Pyridoxine 5'-phosphate -> Phosphate + Pyridoxine | cytosol | 3.1.3.74 | WP_077278893.1 | -
Thiazole phosphate synthesis | ATP + L-Cysteine + 1-deoxy-D-xylulose 5-phosphate + L-Tyrosine -> 4-Methyl-5-(2-phosphoethyl)-thiazole + L-Alanine + AMP + CO2 + H+ + H2O + Diphosphate + 4-Hydroxy-benzyl alcohol | cytosol | - | WP_077278487.1 or WP_077278957.1 | -
Thiamine-phosphate diphosphorylase | 2-Methyl-4-amino-5-hydroxymethylpyrimidine diphosphate + 4-Methyl-5-(2-phosphoethyl)-thiazole + H+ -> Diphosphate + Thiamin monophosphate | cytosol | 2.5.1.3 | WP_077280129.1 | -
Thiamine-phosphate kinase | ATP + Thiamin monophosphate -> ADP + Thiamine diphosphate | cytosol | 2.7.4.16 | WP_077278487.1 or WP_077279842.1 | -
Thiamin pyrophosphatase | H2O + Thiamine diphosphate -> H+ + Phosphate + Thiamin monophosphate | cytosol | 3.6.1.15 | WP_077280245.1 | -
Thiazole phosphate synthesis | ATP + Dehydroglycine + 1-deoxy-D-xylulose 5-phosphate + H+ + IscS with bound sulfur + NADPH -> 4-Methyl-5-(2-phosphoethyl)-thiazole + AMP + CO2 + 2 H2O + IscS sulfur acceptor protein + NADP+ + Diphosphate | cytosol | - | - | -
ISC Cysteine desulfuration | L-Cysteine + IscS sulfur acceptor protein -> L-Alanine + IscS with bound sulfur | cytosol | - | - | -
ISC [2Fe-2S] regeneration | [2Fe-1S] desulfurated iron-sulfur cluster + IscS with bound sulfur + IscU scaffold protein -> 4 H+ + IscS sulfur acceptor protein + IscU with bound [2Fe-2S] cluster | cytosol | - | - | -
ISC [2Fe-2S] Synthesis II | FADH2 + 2 Fe2+ + 2 IscS with bound sulfur + IscU with bound [2Fe-2S] cluster -> FAD + 6 H+ + 2 IscS sulfur acceptor protein + IscU with two bound [2Fe-2S] clusters | cytosol | - | - | -
ISC [4Fe-4S] Reduction | FADH2 + 2 H+ + IscU with two bound [2Fe-2S] clusters -> FAD + IscU with bound [4Fe-4S] cluster | cytosol | - | WP_077280216.1 | -
ISC [4Fe-4S] Transfer | 4 H+ + IscU with bound [4Fe-4S] cluster -> [4Fe-4S] iron-sulfur cluster + IscU scaffold protein | cytosol | - | WP_077280216.1 and WP_077280217.1 | -
Lipoate synthase | [4Fe-4S] iron-sulfur cluster + 2 S-Adenosyl-L-methionine + H+ + NAD+ + Octanoate (protein bound) -> [2Fe-2S] iron-sulfur cluster + 2 5'-Deoxyadenosine + 2 Fe2+ + Lipoate (protein bound) + 2 L-Methionine + NADH | cytosol | - | WP_077278619.1 | -
Biotin synthase | [2Fe-2S] iron-sulfur cluster + S-Adenosyl-L-methionine + Dethiobiotin -> [2Fe-1S] desulfurated iron-sulfur cluster + Biotin + 5'-Deoxyadenosine + H+ + L-Methionine | cytosol | - | WP_077277532.1 | -
Biotin synthase | Dethiobiotin + 2 Sulfur <-> Biotin + Hydrogen sulfide | cytosol | 2.8.1.6 | - | -
5'-deoxyadenosine nuclosidase | 5'-Deoxyadenosine + H2O -> 5'-deoxyribose + Adenine | cytosol | - | - | -
Ferrochelatase | Fe2+ + Protoporphyrin -> 2 H+ + Protoheme | cytosol | 4.99.1.1 | WP_077278901.1 | -
Sirohydrochlorin ferrochelatase | Fe2+ + Sirohydrochlorin -> 3 H+ + Siroheme | cytosol | 4.99.1.4 | WP_077278261.1 or WP_077279921.1 | -
ISC [2Fe-2S] Transfer | 4 H+ + IscU with bound [2Fe-2S] cluster -> [2Fe-2S] iron-sulfur cluster + IscU scaffold protein | cytosol | - | WP_077280216.1 and WP_077280217.1 | -
MoaD sulfuration (nadh, assumed) | IscS with bound sulfur + MoaD Protein with bound AMP + NADH -> AMP + IscS sulfur acceptor protein + MoaD Protein with thiocarboxylate + NAD+ | cytosol | - | - | -
Molybdopterin synthase | Cyclic pyranopterin monophosphate + Cu2+ + 2 MoaD Protein with thiocarboxylate -> 5 H+ + 2 MoaD Protein with carboxylate + Molybdopterin | cytosol | - | WP_077278132.1 and WP_077278133.1 | -
Molybdopterin synthase sulfurylase | ATP + H+ + MoaD Protein with carboxylate -> MoaD Protein with bound AMP + Diphosphate | cytosol | - | WP_077277789.1 or WP_077279421.1 | -
Molybdopterin adenylyltransferase | ATP + H+ + Molybdopterin -> Adenylated molybdopterin + Diphosphate | cytosol | 2.7.7.75 | WP_077278175.1 or WP_077279097.1 | -
Bis-molybdenum cofactor synthase | Molybdenum cofactor + Adenylated molybdopterin -> AMP + Bis-molybdenum cofactor + Cu2+ | cytosol | - | WP_077279006.1 | -
Bis-molybdopterin guanine dinucleotide synthase (single GDP) | Bis-molybdenum cofactor + GTP + H+ -> Bis-molybdopterin mono-guanine dinucleotide + Diphosphate | cytosol | - | WP_077279021.1 or (WP_077279007.1 and WP_077279021.1) | -
Bis-molybdopterin guanine dinucleotide synthase | Bis-molybdopterin mono-guanine dinucleotide + GTP + H+ -> Bis-molybdopterin guanine dinucleotide + Diphosphate | cytosol | - | WP_077279021.1 or (WP_077279007.1 and WP_077279021.1) | -
Molybdenum cofactor synthase | 2 H+ + Molybdate + Adenylated molybdopterin -> AMP + Cu2+ + H2O + Molybdenum cofactor | cytosol | - | WP_077279006.1 | -
Gamma-glutamylcysteine synthetase | ATP + L-Cysteine + L-Glutamate -> ADP + Gamma-L-Glutamyl-L-cysteine + H+ + Phosphate | cytosol | 6.3.2.2 | WP_077277318.1 or WP_077280086.1 | -
Glutathione synthetase | ATP + Gamma-L-Glutamyl-L-cysteine + Glycine -> ADP + Reduced glutathione + H+ + Phosphate | cytosol | 6.3.2.3 | WP_077277443.1 | -
Glutathione oxidoreductase | Oxidized glutathione + H+ + NADPH <-> 2 Reduced glutathione + NADP+ | cytosol | 1.8.1.7 | WP_077277529.1 or WP_077278222.1 | -
Glutamyl-tRNA synthetase | ATP + L-Glutamate + TRNA (Glu) -> AMP + L-Glutamyl-tRNA(Glu) + Diphosphate | cytosol | 6.1.1.24 | WP_077278405.1 or WP_077278500.1 | -
Glutamyl-tRNA reductase | L-Glutamyl-tRNA(Glu) + H+ + NADPH -> L-Glutamate 1-semialdehyde + NADP+ + TRNA (Glu) | cytosol | 1.2.1.70 | WP_077279612.1 | -
Glutamate-1-semialdehyde aminotransferase | L-Glutamate 1-semialdehyde <-> 5-Amino-4-oxopentanoate | cytosol | 5.4.3.8 | WP_077280130.1 | -
Porphobilinogen synthase | 2 5-Amino-4-oxopentanoate -> H+ + 2 H2O + Porphobilinogen | cytosol | 4.2.1.24 | WP_077277521.1 | -
Hydroxymethylbilane synthase | H2O + 4 Porphobilinogen -> Hydroxymethylbilane + 4 Ammonium | cytosol | 4.3.1.8 | WP_077278523.1 | -
Uroporphyrinogen-III synthase | Hydroxymethylbilane -> H2O + Uroporphyrinogen III | cytosol | 4.2.1.75 | WP_077278522.1 | -
Uroporphyrinogen methyltransferase | 2 S-Adenosyl-L-methionine + Uroporphyrinogen III -> 2 S-Adenosyl-L-homocysteine + Dihydrosirohydrochlorin + H+ | cytosol | 2.1.1.107 | WP_077278261.1 or WP_077278521.1 or WP_077279921.1 | -
Sirohydrochlorin dehydrogenase (NAD) | Dihydrosirohydrochlorin + NAD+ -> H+ + NADH + Sirohydrochlorin | cytosol | 1.3.1.76 | WP_077278261.1 or WP_077279921.1 | -
Uroporphyrinogen decarboxylase (uroporphyrinogen III) | 4 H+ + Uroporphyrinogen III -> 4 CO2 + Coproporphyrinogen III | cytosol | 4.1.1.37 | WP_077279832.1 | -
Coproporphyrinogen oxidase (O2 required) | Coproporphyrinogen III + 2 H+ + O2 -> 2 CO2 + 2 H2O + Protoporphyrinogen IX | cytosol | 1.3.3.3 | WP_077277520.1 | -
Protoporphyrinogen oxidase (aerobic) | 1.5 O2 + Protoporphyrinogen IX -> 3 H2O + Protoporphyrin | cytosol | 1.3.3.4 | WP_077277111.1 or WP_077278741.1 or WP_077279637.1 | -
Oxygen Independent coproporphyrinogen-III oxidase | 2 S-Adenosyl-L-methionine + Coproporphyrinogen III -> 2 CO2 + 2 5'-Deoxyadenosine + 2 L-Methionine + Protoporphyrinogen IX | cytosol | 1.3.99.22 | WP_077277922.1 or WP_077278141.1 | -
O-Phospho-4-hydroxy-L-threonine:2-oxoglutarate aminotransferase | L-Glutamate + 2-Oxo-3-hydroxy-4-phosphobutanoate <-> 2-Oxoglutarate + O-Phospho-4-hydroxy-L-threonine | cytosol | 2.6.1.52 | WP_077278460.1 | -
S-adenosylmethione:2-demethylmenaquinone methyltransferase | 2-Demethylmenaquinone 8 + S-Adenosyl-L-methionine -> S-Adenosyl-L-homocysteine + H+ + Menaquinone 8 | cytosol | - | WP_077279120.1 or WP_077279309.1 | -
L-aspartate oxidase | L-Aspartate + Menaquinone 8 -> H+ + Iminoaspartate + Menaquinol 8 | cytosol | - | WP_077277914.1 | -
Quinolinate synthase | Dihydroxyacetone phosphate + Iminoaspartate -> 2 H2O + Phosphate + Quinolinate | cytosol | 2.5.1.72 | WP_077279389.1 | -
Nicotinate-nucleotide diphosphorylase (carboxylating) | 2 H+ + 5-Phospho-alpha-D-ribose 1-diphosphate + Quinolinate -> CO2 + Nicotinate D-ribonucleotide + Diphosphate | cytosol | 2.4.2.19 | WP_077278933.1 | -
4-amino-2-methyl-5-phosphomethylpyrimidine synthetase | 5-amino-1-(5-phospho-D-ribosyl)imidazole + H2O -> 4-Amino-2-methyl-5-phosphomethylpyrimidine + 2 Formate + 4 H+ | cytosol | - | WP_077279283.1 | -
Phosphomethylpyrimidine kinase | 4-Amino-2-methyl-5-phosphomethylpyrimidine + ATP -> 2-Methyl-4-amino-5-hydroxymethylpyrimidine diphosphate + ADP | cytosol | 2.7.4.7 | WP_077280128.1 or WP_077280129.1 | -
2-Methyl-4-amino-5-hydroxymethylpyrimidine diphosphatase | 2-Methyl-4-amino-5-hydroxymethylpyrimidine diphosphate + H2O -> 4-Amino-2-methyl-5-phosphomethylpyrimidine + H+ + Phosphate | cytosol | - | WP_077280245.1 | -
4-amino-2-methyl-5-phosphomethylpyrimidine synthetase | 5-amino-1-(5-phospho-D-ribosyl)imidazole + H2O + NAD+ -> 4-Amino-2-methyl-5-phosphomethylpyrimidine + 2 Formate + 3 H+ + NADH | cytosol | - | WP_077279283.1 | -
Aspartate 1-decarboxylase | L-Aspartate + H+ -> Beta-Alanine + CO2 | cytosol | 4.1.1.15 | WP_077279053.1 | -
Pantothenate synthase | Beta-Alanine + ATP + (R)-Pantoate -> AMP + H+ + (R)-Pantothenate + Diphosphate | cytosol | 6.3.2.1 | WP_077279054.1 | -
Pantothenate kinase | ATP + (R)-Pantothenate -> D-4'-Phosphopantothenate + ADP + H+ | cytosol | 2.7.1.33 | WP_077277121.1 | -
Phosphopantothenate-cysteine ligase | D-4'-Phosphopantothenate + CTP + L-Cysteine -> N-((R)-4-Phosphopantothenoyl)-L-cysteine + CMP + H+ + Diphosphate | cytosol | 6.3.2.5 | WP_077278293.1 | -
Phosphopantothenoylcysteine decarboxylase | N-((R)-4-Phosphopantothenoyl)-L-cysteine + H+ -> CO2 + Pantetheine 4'-phosphate | cytosol | 4.1.1.36 | WP_077278293.1 | -
Pantetheine-phosphate adenylyltransferase | ATP + H+ + Pantetheine 4'-phosphate -> Dephospho-CoA + Diphosphate | cytosol | 2.7.7.3 | WP_077278882.1 | -
Dephospho-CoA kinase | ATP + Dephospho-CoA -> ADP + CoA + H+ | cytosol | 2.7.1.24 | WP_077279159.1 | -
L-aspartate oxidase | L-Aspartate + Ubiquinone-8 -> H+ + Iminoaspartate + Ubiquinol-8 | cytosol | - | WP_077277914.1 | -
L-aspartate oxidase | L-Aspartate + Fumarate -> H+ + Iminoaspartate + Succinate | cytosol | 1.5.99 | WP_077277914.1 | -
L-aspartate oxidase | L-Aspartate + O2 -> H+ + Hydrogen peroxide + Iminoaspartate | cytosol | 1.4.3.16 | WP_077277914.1 | -
Biotin synthase (ala-L producing) | L-Cysteine + Dethiobiotin -> L-Alanine + Biotin + 2 H+ | cytosol | - | WP_077277532.1 | -
Biotin synthase | S-Adenosyl-L-methionine + Dethiobiotin + Sulfur -> Biotin + 5'-Deoxyadenosine + H+ + L-Methionine | cytosol | 2.8.1.6 | WP_077277532.1 | -
Cyclic pyranopterin monophosphate synthase | GTP + H2O -> Cyclic pyranopterin monophosphate + Diphosphate | cytosol | 4.1.99.18 | WP_077278131.1 and WP_077279521.1 | -
3,4-Dihydroxy-2-butanone-4-phosphate synthase | D-Ribulose 5-phosphate -> 3,4-dihydroxy-2-butanone 4-phosphate + Formate + H+ | cytosol | 4.1.99.12 | WP_077278514.1 | -
Riboflavin synthase | 4-(1-D-Ribitylamino)-5-aminouracil + 3,4-dihydroxy-2-butanone 4-phosphate -> 6,7-Dimethyl-8-(1-D-ribityl)lumazine + 2 H2O + Phosphate | cytosol | 2.5.1.78 | WP_077278485.1 | -
Riboflavin synthase | 2 6,7-Dimethyl-8-(1-D-ribityl)lumazine -> 4-(1-D-Ribitylamino)-5-aminouracil + Riboflavin | cytosol | 2.5.1.9 | WP_077278484.1 | -
Riboflavin kinase | ATP + Riboflavin -> ADP + FMN + H+ | cytosol | 2.7.1.26 | WP_077278547.1 | -
FMN adenylyltransferase | ATP + FMN + H+ -> FAD + Diphosphate | cytosol | 2.7.7.2 | WP_077278547.1 | -
FMN reductase | FMN + H+ + NADPH -> Reduced FMN + NADP+ | cytosol | 1.5.1.39 | - | -
1-Deoxy-D-xylulose kinase | ATP + 1-deoxy-D-xylulose -> ADP + 1-deoxy-D-xylulose 5-phosphate + H+ | cytosol | 2.7.1 | WP_077278190.1 | -
Erythrose 4-phosphate dehydrogenase | D-Erythrose 4-phosphate + H2O + NAD+ <-> 4-Phospho-D-erythronate + 2 H+ + NADH | cytosol | 1.2.1.72 | WP_077277391.1 | -
Erythronate 4-phosphate (4per) dehydrogenase | 4-Phospho-D-erythronate + NAD+ <-> H+ + NADH + 2-Oxo-3-hydroxy-4-phosphobutanoate | cytosol | 1.1.1.290 | - | -
GDP diphosphokinase | ATP + GDP -> AMP + H+ + Guanosine 3',5'-bis(diphosphate) | cytosol | 2.7.6.5 | WP_077278574.1 or WP_077279036.1 | -
Guanosine-3',5'-bis(diphosphate) 3'-diphosphatase | H2O + Guanosine 3',5'-bis(diphosphate) -> GDP + Diphosphate | cytosol | 3.1.7.2 | WP_077278574.1 or WP_077278931.1 | -
Glutathione hydralase (periplasmic) | Reduced glutathione + H2O -> Cys-Gly + L-Glutamate | periplasm | 3.4.19, 3.4.19.13 | WP_077277318.1 or WP_077278880.1 | -
GTP cyclohydrolase I | GTP + H2O -> 2-Amino-4-hydroxy-6-(erythro-1,2,3-trihydroxypropyl)dihydropteridine triphosphate + Formate + H+ | cytosol | 3.5.4.16 | WP_077278189.1 or WP_077278743.1 or WP_077279456.1 | -
Dihydroneopterin triphosphate pyrophosphatase | 2-Amino-4-hydroxy-6-(erythro-1,2,3-trihydroxypropyl)dihydropteridine triphosphate + H2O -> Dihydroneopterin monophosphate + H+ + Diphosphate | cytosol | 3.6.1.67 | WP_077277109.1 or WP_077277311.1 or WP_077277658.1 or WP_077278332.1 or WP_077279161.1 or WP_077279483.1 | -
Dihydroneopterin monophosphate dephosphorylase | Dihydroneopterin monophosphate + H2O -> Dihydroneopterin + Phosphate | cytosol | 3.6.1.- | WP_077277109.1 or WP_077277311.1 or WP_077277658.1 or WP_077279483.1 | -
Dihydroneopterin aldolase reversible | Dihydroneopterin <-> 6-hydroxymethyl dihydropterin + Glycolaldehyde | cytosol | 4.1.2.25 | WP_077279512.1 | -
6-hydroxymethyl-dihydropterin pyrophosphokinase | 6-hydroxymethyl dihydropterin + ATP -> 6-hydroxymethyl-dihydropterin pyrophosphate + AMP + H+ | cytosol | 2.7.6.3 | WP_077279057.1 | -
GTP cyclohydrolase II (25drapp) | GTP + 3 H2O -> 2,5-Diamino-6-(ribosylamino)-4-(3H)-pyrimidinone 5'-phosphate + Formate + 2 H+ + Diphosphate | cytosol | 3.5.4.25 | WP_077278514.1 | -
Diaminohydroxyphosphoribosylaminopryrimidine deaminase (25drapp) | 2,5-Diamino-6-(ribosylamino)-4-(3H)-pyrimidinone 5'-phosphate + H+ + H2O -> 5-Amino-6-(5'-phosphoribosylamino)uracil + Ammonium | cytosol | 3.5.4.26 | WP_077278483.1 | -
5-amino-6-(5-phosphoribosylamino)uracil reductase | 5-Amino-6-(5'-phosphoribosylamino)uracil + H+ + NADPH -> 5-Amino-6-(5'-phosphoribitylamino)uracil + NADP+ | cytosol | 1.1.1.193 | WP_077278483.1 | -
Pyrimidine phosphatase | 5-Amino-6-(5'-phosphoribitylamino)uracil + H2O -> 4-(1-D-Ribitylamino)-5-aminouracil + Phosphate | cytosol | 3.1.3.- | WP_077279118.1 | -
GTP diphosphokinase | ATP + GTP -> AMP + Guanosine 3'-diphosphate 5'-triphosphate + H+ | cytosol | 2.7.6.5 | WP_077279036.1 | -
Guanosine 3'-diphosphate 5'-triphosphate 3'-diphosphatase | Guanosine 3'-diphosphate 5'-triphosphate + H2O -> GTP + Diphosphate | cytosol | 3.1.7.2 | WP_077278574.1 or WP_077278931.1 | -
Guanosine-5'-triphosphate,3'-diphosphate diphosphatase | Guanosine 3'-diphosphate 5'-triphosphate + H2O -> H+ + Phosphate + Guanosine 3',5'-bis(diphosphate) | cytosol | 3.6.1.40 | WP_077277946.1 | -
Hydroxymethylpyrimidine kinase (ATP) | 4-Amino-5-hydroxymethyl-2-methylpyrimidine + ATP -> 4-Amino-2-methyl-5-phosphomethylpyrimidine + ADP + H+ | cytosol | 2.7.1.49 | WP_077280128.1 or WP_077280129.1 | -
Lipoyl(octanoyl) transferase | H+ + Octanoyl-ACP (n-C8:0ACP) -> Acyl carrier protein + Octanoate (protein bound) | cytosol | - | WP_077278623.1 | -
3-methyl-2-oxobutanoate hydroxymethyltransferase | 3-Methyl-2-oxobutanoate + H2O + 5,10-Methylenetetrahydrofolate -> 2-Dehydropantoate + 5,6,7,8-Tetrahydrofolate | cytosol | 2.1.2.11 | WP_077279055.1 | -
2-dehydropantoate 2-reductase | 2-Dehydropantoate + H+ + NADPH -> NADP+ + (R)-Pantoate | cytosol | 1.1.1.169 | - | -
NAD diphosphatase | H2O + NAD+ -> AMP + 2 H+ + NMN | cytosol | 3.6.1.9 | WP_077278201.1 | -
Nicotinamide-nucleotide adenylyltransferase | ATP + H+ + NMN -> NAD+ + Diphosphate | cytosol | 2.7.7.18 | WP_077278206.1 | -
NAD kinase | ATP + NAD+ -> ADP + H+ + NADP+ | cytosol | 2.7.1.23 | WP_077280337.1 | -
NAD synthase (nh3) | ATP + Deamino-NAD+ + Ammonium -> AMP + H+ + NAD+ + Diphosphate | cytosol | 6.3.1.5 | WP_077279144.1 | -
Nicotinamidase | H2O + Nicotinamide -> Nicotinate + Ammonium | cytosol | 3.5.1.19 | WP_077277526.1 or WP_077278255.1 or WP_077278376.1 | -
Naphthoate synthase | O-Succinylbenzoyl-CoA -> CoA + 1,4-Dihydroxy-2-naphthoate | cytosol | 4.1.3.36 | WP_077279438.1 | -
Octanoate non-lipoylated apo domain ligase | ATP + H+ + Octanoate (n-C8:0) -> AMP + Octanoate (protein bound) + Diphosphate | cytosol | - | WP_077279949.1 | -
Pyridoxal kinase | ATP + Pyridoxal -> ADP + H+ + Pyridoxal 5'-phosphate | cytosol | 2.7.1.35 | - | -
Tyrosine lyase | S-Adenosyl-L-methionine + NADPH + L-Tyrosine -> P-Cresol + 5'-Deoxyadenosine + Dehydroglycine + H+ + L-Methionine + NADP+ | cytosol | 4.1.99.19 | WP_077278949.1 | -

Genes: WP_077280245.1, WP_077280253.1, WP_077280298.1, WP_077277440.1, WP_077280252.1, WP_077278481.1, WP_077277107.1, WP_077279309.1, WP_077280222.1, WP_077279120.1, WP_077279283.1, WP_077278483.1, WP_077279053.1, WP_077277914.1, WP_077279006.1, WP_077279021.1, WP_077279007.1, WP_077277532.1, WP_077279366.1, WP_077278131.1, WP_077279521.1, WP_077277520.1, WP_077277922.1, WP_077278141.1, WP_077278514.1, WP_077278652.1, WP_077280012.1, WP_077279856.1, WP_077279512.1, WP_077279337.1, WP_077279458.1, WP_077278467.1, WP_077278543.1, WP_077277109.1, WP_077277311.1, WP_077277658.1, WP_077279483.1, WP_077278332.1, WP_077279161.1, WP_077279159.1, WP_077277869.1, WP_077279471.1, WP_077278190.1, WP_077277391.1, WP_077278901.1, WP_077278547.1, WP_077280130.1, WP_077278574.1, WP_077279036.1, WP_077278931.1, WP_077277318.1, WP_077280086.1, WP_077279612.1, WP_077278405.1, WP_077278500.1, WP_077279725.1, WP_077277529.1, WP_077278222.1, WP_077278880.1, WP_077277443.1, WP_077278189.1, WP_077278743.1, WP_077279456.1, WP_077277946.1, WP_077277530.1, WP_077278444.1, WP_077279490.1, WP_077278523.1, WP_077280128.1, WP_077280129.1, WP_077279057.1, WP_077278893.1, WP_077280216.1, WP_077280217.1, WP_077278623.1, WP_077278619.1, WP_077277498.1, WP_077277925.1, WP_077277848.1, WP_077279055.1, WP_077278175.1, WP_077279097.1, WP_077278132.1, WP_077278133.1, WP_077277789.1, WP_077279421.1, WP_077278201.1, WP_077280337.1, WP_077279144.1, WP_077278206.1, WP_077277526.1, WP_077278255.1, WP_077278376.1, WP_077278933.1, WP_077279438.1, WP_077278555.1, WP_077279949.1, WP_077278460.1, WP_077279247.1, WP_077279311.1, WP_077279054.1, WP_077277901.1, WP_077278635.1, WP_077279118.1, WP_077277121.1, WP_077277521.1, WP_077278293.1, WP_077277111.1, WP_077278741.1, WP_077279637.1, WP_077278882.1, WP_077279389.1, WP_077278485.1, WP_077278484.1, WP_077278261.1, WP_077279921.1, WP_077278487.1, WP_077278957.1, WP_077279842.1, WP_077278949.1, WP_077277871.1, WP_077278521.1, WP_077278522.1, WP_077279832.1